MapMan bin: Protein translocation > chloroplast > thylakoid membrane SRP insertion system > SRP43-SRP54 transit complex > component cpSRP54
Species: Medicago truncatula
Database: MapMan bin assignment (PLAZA 5.0)
Identifier: 23.1.7.3.2
Parent bin: Protein translocation > chloroplast > thylakoid membrane SRP insertion system > SRP43-SRP54 transit complex

Genes assigned to this bin (1):
- Medtr7g104890
